EMBL GEMs Erythrobacter litoralis HTCC2594: Glycerophospholipid metabolism
Organism: Erythrobacter litoralis HTCC2594
114 reactions and 17 genes.
The model file names no subsystems; reactions are grouped by the subsystem or pathway that their identifiers have in BiGG, VMH, KEGG or MetaCyc, so a group may be only a fragment of its pathway.

1. 2-acyl-glycerophospho-glycerol acyltransferase (n-C16:1) (2AGPGAT161)
   2-Acyl-sn-glycero-3-phosphoglycerol (n-C16:1) + ATP + Hexadecenoate (n-C16:1) → AMP + Phosphatidylglycerol (dihexadec-9-enoyl, n-C16:1) + Diphosphate  (cytosol)
   Genes: WP_011413756.1

2. Acyl-(acyl carrier protein):phosphate acyltransferase (C12:0) (ACPPAT120)
   Dodecanoyl-ACP (n-C12:0ACP) + H+ + Phosphate → Acyl carrier protein + Dodecanoly-phosphate (n-C12:0)  (cytosol)
   Genes: WP_011414647.1 or (WP_011413765.1 and WP_011414647.1)

3. Acyl-phosphate:glycerol-3-phosphate acyltransferase (C12:0) (APG3PAT120)
   Dodecanoly-phosphate (n-C12:0) + Glycerol 3-phosphate → 1-dodecanoyl-sn-glycerol 3-phosphate + H+ + Phosphate  (cytosol)
   Genes: WP_011413887.1

4. 1-tetradecanoyl-sn-glycerol 3-phosphate O-acyltransferase (n-C12:0) (AGPAT120), EC 2.3.1.51
   1-dodecanoyl-sn-glycerol 3-phosphate + Dodecanoyl-ACP (n-C12:0ACP) → Acyl carrier protein + 1,2-didodecanoyl-sn-glycerol 3-phosphate  (cytosol)
   Genes: WP_011415200.1

5. CDP-diacylglycerol synthetase (n-C12:0) (DASYN120), EC 2.7.7.41
   CTP + H+ + 1,2-didodecanoyl-sn-glycerol 3-phosphate → CDP-1,2-didodecanoylglycerol + Diphosphate  (cytosol)
   Genes: WP_011413728.1

6. Phosphatidylglycerol synthase (n-C12:0) (PGSA120), EC 2.7.8.5
   CDP-1,2-didodecanoylglycerol + Glycerol 3-phosphate → CMP + H+ + Phosphatidylglycerophosphate (didodecanoyl, n-C12:0)  (cytosol)
   Genes: WP_011413757.1

7. Phosphatidylserine syntase (n-C12:0) (PSSA120), EC 2.7.8.8
   CDP-1,2-didodecanoylglycerol + L-Serine → CMP + H+ + Phosphatidylserine (didodecanoyl, n-C12:0)  (cytosol)

8. Phosphatidylserine decarboxylase (n-C12:0) (PSD120), EC 4.1.1.65
   H+ + Phosphatidylserine (didodecanoyl, n-C12:0) → CO2 + Phosphatidylethanolamine (didodecanoyl, n-C12:0)  (cytosol)
   Genes: WP_011415311.1

9. Acyl-(acyl carrier protein):phosphate acyltransferase (C14:0) (ACPPAT140)
   H+ + Myristoyl-ACP (n-C14:0ACP) + Phosphate → Acyl carrier protein + Tetradecanoyl-phosphate (n-C14:0)  (cytosol)
   Genes: WP_011414647.1 or (WP_011413765.1 and WP_011414647.1)

10. Acyl-phosphate:glycerol-3-phosphate acyltransferase (C14:0) (APG3PAT140)
   Glycerol 3-phosphate + Tetradecanoyl-phosphate (n-C14:0) → 1-tetradecanoyl-sn-glycerol 3-phosphate + H+ + Phosphate  (cytosol)
   Genes: WP_011413887.1

11. 1-tetradecanoyl-sn-glycerol 3-phosphate O-acyltransferase (n-C14:0) (AGPAT140), EC 2.3.1.51
   1-tetradecanoyl-sn-glycerol 3-phosphate + Myristoyl-ACP (n-C14:0ACP) → Acyl carrier protein + 1,2-ditetradecanoyl-sn-glycerol 3-phosphate  (cytosol)
   Genes: WP_011415200.1

12. CDP-diacylglycerol synthetase (n-C14:0) (DASYN140), EC 2.7.7.41
   CTP + H+ + 1,2-ditetradecanoyl-sn-glycerol 3-phosphate → CDP-1,2-ditetradecanoylglycerol + Diphosphate  (cytosol)
   Genes: WP_011413728.1

13. Phosphatidylglycerol synthase (n-C14:0) (PGSA140)
   CDP-1,2-ditetradecanoylglycerol + Glycerol 3-phosphate → CMP + H+ + Phosphatidylglycerophosphate (ditetradecanoyl, n-C14:0)  (cytosol)
   Genes: WP_011413757.1

14. Acyl-(acyl carrier protein):phosphate acyltransferase (C14:1) (ACPPAT141)
   H+ + Phosphate + Cis-tetradec-7-enoyl-[acyl-carrier protein] (n-C14:1) → Acyl carrier protein + Tetradecanoyl-phosphate (n-C14:1)  (cytosol)
   Genes: WP_011414647.1 or (WP_011413765.1 and WP_011414647.1)

15. Acyl-phosphate:glycerol-3-phosphate acyltransferase (C14:1) (APG3PAT141)
   Glycerol 3-phosphate + Tetradecanoyl-phosphate (n-C14:1) → 1-tetradec-7-enoyl-sn-glycerol 3-phosphate + H+ + Phosphate  (cytosol)
   Genes: WP_011413887.1

16. 1-tetradec-7-enoyl-sn-glycerol 3-phosphate O-acyltransferase (n-C14:1) (AGPAT141), EC 2.3.1.51
   1-tetradec-7-enoyl-sn-glycerol 3-phosphate + Cis-tetradec-7-enoyl-[acyl-carrier protein] (n-C14:1) → Acyl carrier protein + 1,2-ditetradec-7-enoyl-sn-glycerol 3-phosphate  (cytosol)
   Genes: WP_011415200.1

17. CDP-diacylglycerol synthetase (n-C14:1) (DASYN141), EC 2.7.7.41
   CTP + H+ + 1,2-ditetradec-7-enoyl-sn-glycerol 3-phosphate → CDP-1,2-ditetradec-7-enoylglycerol + Diphosphate  (cytosol)
   Genes: WP_011413728.1

18. Phosphatidylglycerol synthase (n-C14:1) (PGSA141)
   CDP-1,2-ditetradec-7-enoylglycerol + Glycerol 3-phosphate → CMP + H+ + Phosphatidylglycerophosphate (ditetradec-7-enoyl, n-C14:1)  (cytosol)
   Genes: WP_011413757.1

19. Acyl-(acyl carrier protein):phosphate acyltransferase (C16:0) (ACPPAT160)
   H+ + Palmitoyl-ACP (n-C16:0ACP) + Phosphate → Acyl carrier protein + Hexadecanoyl-phosphate (n-C16:0)  (cytosol)
   Genes: WP_011414647.1 or (WP_011413765.1 and WP_011414647.1)

20. Acyl-phosphate:glycerol-3-phosphate acyltransferase (C16:0) (APG3PAT160)
   Glycerol 3-phosphate + Hexadecanoyl-phosphate (n-C16:0) → 1-hexadecanoyl-sn-glycerol 3-phosphate + H+ + Phosphate  (cytosol)
   Genes: WP_011413887.1

21. 1-hexadecanoyl-sn-glycerol 3-phosphate O-acyltransferase (n-C16:0) (AGPAT160), EC 2.3.1.51
   1-hexadecanoyl-sn-glycerol 3-phosphate + Palmitoyl-ACP (n-C16:0ACP) → Acyl carrier protein + 1,2-dihexadecanoyl-sn-glycerol 3-phosphate  (cytosol)
   Genes: WP_011415200.1

22. CDP-diacylglycerol synthetase (n-C16:0) (DASYN160), EC 2.7.7.41
   CTP + H+ + 1,2-dihexadecanoyl-sn-glycerol 3-phosphate → CDP-1,2-dihexadecanoylglycerol + Diphosphate  (cytosol)
   Genes: WP_011413728.1

23. Phosphatidylglycerol synthase (n-C16:0) (PGSA160), EC 2.7.8.5
   CDP-1,2-dihexadecanoylglycerol + Glycerol 3-phosphate → CMP + H+ + Phosphatidylglycerophosphate (dihexadecanoyl, n-C16:0)  (cytosol)
   Genes: WP_011413757.1

24. Phosphatidylserine syntase (n-C16:0) (PSSA160), EC 2.7.8.8
   CDP-1,2-dihexadecanoylglycerol + L-Serine → CMP + H+ + Phosphatidylserine (dihexadecanoyl, n-C16:0)  (cytosol)
   Genes: WP_011413719.1

25. Phosphatidylserine decarboxylase (n-C16:0) (PSD160), EC 4.1.1.65
   H+ + Phosphatidylserine (dihexadecanoyl, n-C16:0) → CO2 + Phosphatidylethanolamine (dihexadecanoyl, n-C16:0)  (cytosol)
   Genes: WP_011413718.1 or WP_011415311.1

26. Acyl-(acyl carrier protein):phosphate acyltransferase (C16:1) (ACPPAT161)
   H+ + Cis-hexadec-9-enoyl-[acyl-carrier protein] (n-C16:1) + Phosphate → Acyl carrier protein + Hexadecanoyl-phosphate (n-C16:1)  (cytosol)
   Genes: WP_011414647.1 or (WP_011413765.1 and WP_011414647.1)

27. Acyl-phosphate:glycerol-3-phosphate acyltransferase (C16:1) (APG3PAT161)
   Glycerol 3-phosphate + Hexadecanoyl-phosphate (n-C16:1) → 1-hexadec-9-enoyl-sn-glycerol 3-phosphate + H+ + Phosphate  (cytosol)
   Genes: WP_011413887.1

28. 1-hexadec-7-enoyl-sn-glycerol 3-phosphate O-acyltransferase (n-C16:1) (AGPAT161), EC 2.3.1.51
   1-hexadec-9-enoyl-sn-glycerol 3-phosphate + Cis-hexadec-9-enoyl-[acyl-carrier protein] (n-C16:1) → Acyl carrier protein + 1,2-dihexadec-9-enoyl-sn-glycerol 3-phosphate  (cytosol)
   Genes: WP_011415200.1

29. CDP-diacylglycerol synthetase (n-C16:1) (DASYN161), EC 2.7.7.41
   CTP + H+ + 1,2-dihexadec-9-enoyl-sn-glycerol 3-phosphate → CDP-1,2-dihexadec-9-enoylglycerol + Diphosphate  (cytosol)
   Genes: WP_011413728.1

30. Phosphatidylglycerol synthase (n-C16:1) (PGSA161), EC 2.7.8.5
   CDP-1,2-dihexadec-9-enoylglycerol + Glycerol 3-phosphate → CMP + H+ + Phosphatidylglycerophosphate (dihexadec-9-enoyl, n-C16:1)  (cytosol)
   Genes: WP_011413757.1

31. Phosphatidylserine syntase (n-C16:1) (PSSA161), EC 2.7.8.8
   CDP-1,2-dihexadec-9-enoylglycerol + L-Serine → CMP + H+ + Phosphatidylserine (dihexadec-9-enoyl, n-C16:1)  (cytosol)

32. Phosphatidylserine decarboxylase (n-C16:1) (PSD161), EC 4.1.1.65
   H+ + Phosphatidylserine (dihexadec-9-enoyl, n-C16:1) → CO2 + Phosphatidylethanolamine (dihexadec-9enoyl, n-C16:1)  (cytosol)
   Genes: WP_011415311.1

33. Acyl-(acyl carrier protein):phosphate acyltransferase (C18:0) (ACPPAT180)
   H+ + Octadecanoyl-ACP (n-C18:0ACP) + Phosphate → Acyl carrier protein + Octadecanoyl-phosphate (n-C18:0)  (cytosol)
   Genes: WP_011414647.1 or (WP_011413765.1 and WP_011414647.1)

34. Acyl-phosphate:glycerol-3-phosphate acyltransferase (C18:0) (APG3PAT180)
   Glycerol 3-phosphate + Octadecanoyl-phosphate (n-C18:0) → 1-octadecanoyl-sn-glycerol 3-phosphate + H+ + Phosphate  (cytosol)
   Genes: WP_011413887.1

35. 1-octadecanoyl-sn-glycerol 3-phosphate O-acyltransferase (n-C18:0) (AGPAT180), EC 2.3.1.51
   1-octadecanoyl-sn-glycerol 3-phosphate + Octadecanoyl-ACP (n-C18:0ACP) → Acyl carrier protein + 1,2-dioctadecanoyl-sn-glycerol 3-phosphate  (cytosol)
   Genes: WP_011415200.1

36. CDP-diacylglycerol synthetase (n-C18:0) (DASYN180), EC 2.7.7.41
   CTP + H+ + 1,2-dioctadecanoyl-sn-glycerol 3-phosphate → CDP-1,2-dioctadecanoylglycerol + Diphosphate  (cytosol)
   Genes: WP_011413728.1

37. Phosphatidylglycerol synthase (n-C18:0) (PGSA180), EC 2.7.8.5
   CDP-1,2-dioctadecanoylglycerol + Glycerol 3-phosphate → CMP + H+ + Phosphatidylglycerophosphate (dioctadecanoyl, n-C18:0)  (cytosol)
   Genes: WP_011413757.1

38. Phosphatidylserine syntase (n-C18:0) (PSSA180), EC 2.7.8.8
   CDP-1,2-dioctadecanoylglycerol + L-Serine → CMP + H+ + Phosphatidylserine (dioctadecanoyl, n-C18:0)  (cytosol)
   Genes: WP_011413719.1

39. Phosphatidylserine decarboxylase (n-C18:0) (PSD180), EC 4.1.1.65
   H+ + Phosphatidylserine (dioctadecanoyl, n-C18:0) → CO2 + Phosphatidylethanolamine (dioctadecanoyl, n-C18:0)  (cytosol)
   Genes: WP_011413718.1 or WP_011415311.1

40. Acyl-(acyl carrier protein):phosphate acyltransferase (C18:1) (ACPPAT181)
   H+ + Cis-octadec-11-enoyl-[acyl-carrier protein] (n-C18:1) + Phosphate → Acyl carrier protein + Octadecanoyl-phosphate (n-C18:1)  (cytosol)
   Genes: WP_011414647.1 or (WP_011413765.1 and WP_011414647.1)

41. Acyl-phosphate:glycerol-3-phosphate acyltransferase (C18:1) (APG3PAT181)
   Glycerol 3-phosphate + Octadecanoyl-phosphate (n-C18:1) → 1-octadec-11-enoyl-sn-glycerol 3-phosphate + H+ + Phosphate  (cytosol)
   Genes: WP_011413887.1

42. 1-octadec-7-enoyl-sn-glycerol 3-phosphate O-acyltransferase (n-C18:1) (AGPAT181), EC 2.3.1.51
   1-octadec-11-enoyl-sn-glycerol 3-phosphate + Cis-octadec-11-enoyl-[acyl-carrier protein] (n-C18:1) → Acyl carrier protein + 1,2-dioctadec-11-enoyl-sn-glycerol 3-phosphate  (cytosol)
   Genes: WP_011415200.1

43. CDP-diacylglycerol synthetase (n-C18:1) (DASYN181), EC 2.7.7.41
   CTP + H+ + 1,2-dioctadec-11-enoyl-sn-glycerol 3-phosphate → CDP-1,2-dioctadec-11-enoylglycerol + Diphosphate  (cytosol)
   Genes: WP_011413728.1

44. Phosphatidylglycerol synthase (n-C18:1) (PGSA181), EC 2.7.8.5
   CDP-1,2-dioctadec-11-enoylglycerol + Glycerol 3-phosphate → CMP + H+ + Phosphatidylglycerophosphate (dioctadec-11-enoyl, n-C18:1)  (cytosol)
   Genes: WP_011413757.1

45. Phosphatidylserine syntase (n-C18:1) (PSSA181), EC 2.7.8.8
   CDP-1,2-dioctadec-11-enoylglycerol + L-Serine → CMP + H+ + Phosphatidylserine (dioctadec-11-enoyl, n-C18:1)  (cytosol)

46. Phosphatidylserine decarboxylase (n-C18:1) (PSD181), EC 4.1.1.65
   H+ + Phosphatidylserine (dioctadec-11-enoyl, n-C18:1) → CO2 + Phosphatidylethanolamine (dioctadec-11-enoyl, n-C18:1)  (cytosol)
   Genes: WP_011415311.1

47. Aldose reductase (acetol) (ALR4x)
   Acetol + H+ + NADH → (R)-Propane-1,2-diol + NAD+  (cytosol)

48. Lysophospholipase L2 (2-acylglycerophosphoethanolamine, n-C16:0) (LPLIPAL2E160), EC 3.1.1.5
   2-Acyl-sn-glycero-3-phosphoethanolamine (n-C16:0) + H2O → Sn-Glycero-3-phosphoethanolamine + H+ + Hexadecanoate (n-C16:0)  (cytosol)
   Genes: WP_011413275.1

49. Glycerophosphodiester phosphodiesterase (Glycerophosphoethanolamine) (GPDDA2), EC 3.1.4.46
   Sn-Glycero-3-phosphoethanolamine + H2O → Ethanolamine + Glycerol 3-phosphate + H+  (cytosol)
   Genes: WP_011415735.1 or WP_081432359.1

50. Glycerol-3-phosphate acyltransferase (C16:0) (G3PAT160), EC 2.3.1.15
   Glycerol 3-phosphate + Palmitoyl-ACP (n-C16:0ACP) → 1-hexadecanoyl-sn-glycerol 3-phosphate + Acyl carrier protein  (cytosol)
   Genes: WP_011414458.1

51. Glycerol-3-phosphate acyltransferase (C16:1) (G3PAT161), EC 2.3.1.15
   Glycerol 3-phosphate + Cis-hexadec-9-enoyl-[acyl-carrier protein] (n-C16:1) → 1-hexadec-9-enoyl-sn-glycerol 3-phosphate + Acyl carrier protein  (cytosol)
   Genes: WP_011414458.1

52. Glycerol-3-phosphate acyltransferase (C18:0) (G3PAT180), EC 2.3.1.15
   Glycerol 3-phosphate + Octadecanoyl-ACP (n-C18:0ACP) → 1-octadecanoyl-sn-glycerol 3-phosphate + Acyl carrier protein  (cytosol)
   Genes: WP_011414458.1

53. Glycerol-3-phosphate acyltransferase (C18:1) (G3PAT181), EC 2.3.1.15
   Glycerol 3-phosphate + Cis-octadec-11-enoyl-[acyl-carrier protein] (n-C18:1) → 1-octadec-11-enoyl-sn-glycerol 3-phosphate + Acyl carrier protein  (cytosol)
   Genes: WP_011414458.1

54. Glycerol-3-phosphate dehydrogenase (NAD) (G3PD1), EC 1.1.1.94
   Glycerol 3-phosphate + NAD+ ⇌ Dihydroxyacetone phosphate + H+ + NADH  (cytosol)
   Genes: WP_011414753.1

55. 2-acyl-glycerophospho-ethanolamine acyltransferase (n-C16:0) (2AGPEAT160), EC 2.3.1.40
   2-Acyl-sn-glycero-3-phosphoethanolamine (n-C16:0) + ATP + Hexadecanoate (n-C16:0) → AMP + Phosphatidylethanolamine (dihexadecanoyl, n-C16:0) + Diphosphate  (cytosol)
   Genes: WP_011413756.1

56. 2-acyl-glycerophospho-glycerol acyltransferase (n-C16:0) (2AGPGAT160)
   2-Acyl-sn-glycero-3-phosphoglycerol (n-C16:0) + ATP + Hexadecanoate (n-C16:0) → AMP + Phosphatidylglycerol (dihexadecanoyl, n-C16:0) + Diphosphate  (cytosol)
   Genes: WP_011413756.1

57. Lysophospholipase L2 (2-acylglycerophosphoethanolamine, n-C18:0) (LPLIPAL2E180), EC 3.1.1.5
   2-Acyl-sn-glycero-3-phosphoethanolamine (n-C18:0) + H2O → Sn-Glycero-3-phosphoethanolamine + H+ + Octadecanoate (n-C18:0)  (cytosol)
   Genes: WP_011413275.1

58. 2-acyl-glycerophospho-ethanolamine acyltransferase (n-C18:0) (2AGPEAT180), EC 2.3.1.40
   2-Acyl-sn-glycero-3-phosphoethanolamine (n-C18:0) + ATP + Octadecanoate (n-C18:0) → AMP + Phosphatidylethanolamine (dioctadecanoyl, n-C18:0) + Diphosphate  (cytosol)
   Genes: WP_011413756.1

59. 2-acyl-glycerophospho-glycerol acyltransferase (n-C18:0) (2AGPGAT180)
   2-Acyl-sn-glycero-3-phosphoglycerol (n-C18:0) + ATP + Octadecanoate (n-C18:0) → AMP + Phosphatidylglycerol (dioctadecanoyl, n-C18:0) + Diphosphate  (cytosol)
   Genes: WP_011413756.1

60. Lysophospholipase L2 (2-acylglycerophosphoglycerol, n-C12:0) (LPLIPAL2G120)
   2-Acyl-sn-glycero-3-phosphoglycerol (n-C12:0) + H2O → Dodecanoate (n-C12:0) + Glycerophosphoglycerol + H+  (cytosol)
   Genes: WP_011413275.1

61. 2-acyl-glycerophospho-glycerol acyltransferase (n-C12:0) (2AGPGAT120)
   2-Acyl-sn-glycero-3-phosphoglycerol (n-C12:0) + ATP + Dodecanoate (n-C12:0) → AMP + Phosphatidylglycerol (didodecanoyl, n-C12:0) + Diphosphate  (cytosol)
   Genes: WP_011413756.1

62. Glycerophosphodiester phosphodiesterase (Glycerophosphoglycerol) (GPDDA4), EC 3.1.4.46
   Glycerophosphoglycerol + H2O → Glycerol + Glycerol 3-phosphate + H+  (cytosol)

63. Lysophospholipase L2 (2-acylglycerophosphoglycerol, n-C14:0) (LPLIPAL2G140)
   2-Acyl-sn-glycero-3-phosphoglycerol (n-C14:0) + H2O → Glycerophosphoglycerol + H+ + Tetradecanoate (n-C14:0)  (cytosol)
   Genes: WP_011413275.1

64. 2-acyl-glycerophospho-ethanolamine acyltransferase (n-C14:0) (2AGPEAT140)
   2-Acyl-sn-glycero-3-phosphoethanolamine (n-C14:0) + ATP + Tetradecanoate (n-C14:0) → AMP + Phosphatidylethanolamine (ditetradecanoyl, n-C14:0) + Diphosphate  (cytosol)
   Genes: WP_011413756.1

65. 2-acyl-glycerophospho-glycerol acyltransferase (n-C14:0) (2AGPGAT140)
   2-Acyl-sn-glycero-3-phosphoglycerol (n-C14:0) + ATP + Tetradecanoate (n-C14:0) → AMP + Phosphatidylglycerol (ditetradecanoyl, n-C14:0) + Diphosphate  (cytosol)
   Genes: WP_011413756.1

66. Lysophospholipase L2 (2-acylglycerophosphoglycerol, n-C14:1) (LPLIPAL2G141)
   2-Acyl-sn-glycero-3-phosphoglycerol (n-C14:1) + H2O → Glycerophosphoglycerol + H+ + Tetradecenoate (n-C14:1)  (cytosol)
   Genes: WP_011413275.1

67. 2-acyl-glycerophospho-ethanolamine acyltransferase (n-C14:1) (2AGPEAT141)
   2-Acyl-sn-glycero-3-phosphoethanolamine (n-C14:1) + ATP + Tetradecenoate (n-C14:1) → AMP + Phosphatidylethanolamine (ditetradec-7-enoyl, n-C14:1) + Diphosphate  (cytosol)
   Genes: WP_011413756.1

68. 2-acyl-glycerophospho-glycerol acyltransferase (n-C14:1) (2AGPGAT141)
   2-Acyl-sn-glycero-3-phosphoglycerol (n-C14:1) + ATP + Tetradecenoate (n-C14:1) → AMP + Phosphatidylglycerol (ditetradec-7-enoyl, n-C14:1) + Diphosphate  (cytosol)
   Genes: WP_011413756.1

69. Lysophospholipase L2 (2-acylglycerophosphoglycerol, n-C16:0) (LPLIPAL2G160)
   2-Acyl-sn-glycero-3-phosphoglycerol (n-C16:0) + H2O → Glycerophosphoglycerol + H+ + Hexadecanoate (n-C16:0)  (cytosol)
   Genes: WP_011413275.1

70. Lysophospholipase L2 (2-acylglycerophosphoglycerol, n-C18:0) (LPLIPAL2G180)
   2-Acyl-sn-glycero-3-phosphoglycerol (n-C18:0) + H2O → Glycerophosphoglycerol + H+ + Octadecanoate (n-C18:0)  (cytosol)
   Genes: WP_011413275.1

71. Lysophospholipase L2 (2-acylglycerophosphoglycerol, n-C18:1) (LPLIPAL2G181)
   2-Acyl-sn-glycero-3-phosphoglycerol (n-C18:1) + H2O → Glycerophosphoglycerol + H+ + Octadecenoate (n-C18:1)  (cytosol)
   Genes: WP_011413275.1

72. 2-acyl-glycerophospho-glycerol acyltransferase (n-C18:1) (2AGPGAT181)
   2-Acyl-sn-glycero-3-phosphoglycerol (n-C18:1) + ATP + Octadecenoate (n-C18:1) → AMP + Phosphatidylglycerol (dioctadec-11-enoyl, n-C18:1) + Diphosphate  (cytosol)
   Genes: WP_011413756.1

73. Phosphatidylglycerol phosphate phosphatase (periplasm, n-C14:0) (PGPP120pp), EC 3.1.3.27
   H2O + Phosphatidylglycerophosphate (didodecanoyl, n-C12:0) → Phosphatidylglycerol (didodecanoyl, n-C12:0) + Phosphate  (periplasm)

74. Phospholipase A1 (phosphatidylglycerol, n-C12:0) (periplasm) (PLIPA1G120pp)
   H2O + Phosphatidylglycerol (didodecanoyl, n-C12:0) → 2-Acyl-sn-glycero-3-phosphoglycerol (n-C12:0) + Dodecanoate (n-C12:0) + H+  (periplasm)

75. Phosphatidylglycerol phosphate phosphatase (periplasm, n-C14:0) (PGPP140pp)
   H2O + Phosphatidylglycerophosphate (ditetradecanoyl, n-C14:0) → Phosphatidylglycerol (ditetradecanoyl, n-C14:0) + Phosphate  (periplasm)

76. Phospholipase A1 (phosphatidylglycerol, n-C14:0) (periplasm) (PLIPA1G140pp)
   H2O + Phosphatidylglycerol (ditetradecanoyl, n-C14:0) → 2-Acyl-sn-glycero-3-phosphoglycerol (n-C14:0) + H+ + Tetradecanoate (n-C14:0)  (periplasm)

77. Phosphatidylglycerol phosphate phosphatase (periplasm, n-C14:1) (PGPP141pp)
   H2O + Phosphatidylglycerophosphate (ditetradec-7-enoyl, n-C14:1) → Phosphatidylglycerol (ditetradec-7-enoyl, n-C14:1) + Phosphate  (periplasm)

78. Phospholipase A1 (phosphatidylglycerol, n-C14:1) (periplasm) (PLIPA1G141pp)
   H2O + Phosphatidylglycerol (ditetradec-7-enoyl, n-C14:1) → 2-Acyl-sn-glycero-3-phosphoglycerol (n-C14:1) + H+ + Tetradecenoate (n-C14:1)  (periplasm)

79. Phosphatidylglycerol phosphate phosphatase (periplasm, n-C16:0) (PGPP160pp), EC 3.1.3.27
   H2O + Phosphatidylglycerophosphate (dihexadecanoyl, n-C16:0) → Phosphatidylglycerol (dihexadecanoyl, n-C16:0) + Phosphate  (periplasm)

80. Phospholipase A1 (phosphatidylglycerol, n-C16:0) (periplasm) (PLIPA1G160pp)
   H2O + Phosphatidylglycerol (dihexadecanoyl, n-C16:0) → 2-Acyl-sn-glycero-3-phosphoglycerol (n-C16:0) + H+ + Hexadecanoate (n-C16:0)  (periplasm)

81. Phosphatidylglycerol phosphate phosphatase (periplasm, n-C16:1) (PGPP161pp), EC 3.1.3.27
   H2O + Phosphatidylglycerophosphate (dihexadec-9-enoyl, n-C16:1) → Phosphatidylglycerol (dihexadec-9-enoyl, n-C16:1) + Phosphate  (periplasm)

82. Cardiolipin synthase (periplasmic, n-C16:1) (CLPNS161pp)
   2 Phosphatidylglycerol (dihexadec-9-enoyl, n-C16:1) ⇌ Cardiolipin (tetrahexadec-9-enoyl, n-C16:1) + Glycerol  (periplasm)
   Genes: WP_011415110.1

83. Cardiolipin hydrolase (periplasm, n-C16:1) (CLPNH161pp)
   Cardiolipin (tetrahexadec-9-enoyl, n-C16:1) + H2O → H+ + 1,2-dihexadec-9-enoyl-sn-glycerol 3-phosphate + Phosphatidylglycerol (dihexadec-9-enoyl, n-C16:1)  (periplasm)

84. Phospholipase A2 (phosphatidate, n-C16:1) (periplasm) (PLIPA2A161pp)
   H2O + 1,2-dihexadec-9-enoyl-sn-glycerol 3-phosphate → 1-hexadec-9-enoyl-sn-glycerol 3-phosphate + H+ + Hexadecenoate (n-C16:1)  (periplasm)

85. Lysophospholipase L1 (2-acylglycerophosphotidate, n-C16:1) (periplasm) (LPLIPAL1A161pp)
   1-hexadec-9-enoyl-sn-glycerol 3-phosphate + H2O → Glycerol 3-phosphate + H+ + Hexadecenoate (n-C16:1)  (periplasm)
   Genes: WP_049762466.1

86. Phospholipase A1 (phosphatidylglycerol, n-C16:1) (periplasm) (PLIPA1G161pp)
   H2O + Phosphatidylglycerol (dihexadec-9-enoyl, n-C16:1) → 2-Acyl-sn-glycero-3-phosphoglycerol (n-C16:1) + H+ + Hexadecenoate (n-C16:1)  (periplasm)

87. Phosphatidylglycerol phosphate phosphatase (periplasm, n-C18:0) (PGPP180pp), EC 3.1.3.27
   H2O + Phosphatidylglycerophosphate (dioctadecanoyl, n-C18:0) → Phosphatidylglycerol (dioctadecanoyl, n-C18:0) + Phosphate  (periplasm)

88. Phospholipase A1 (phosphatidylglycerol, n-C18:0) (periplasm) (PLIPA1G180pp)
   H2O + Phosphatidylglycerol (dioctadecanoyl, n-C18:0) → 2-Acyl-sn-glycero-3-phosphoglycerol (n-C18:0) + H+ + Octadecanoate (n-C18:0)  (periplasm)

89. Phosphatidylglycerol phosphate phosphatase (periplasm, n-C18:1) (PGPP181pp), EC 3.1.3.27
   H2O + Phosphatidylglycerophosphate (dioctadec-11-enoyl, n-C18:1) → Phosphatidylglycerol (dioctadec-11-enoyl, n-C18:1) + Phosphate  (periplasm)

90. Phospholipase A1 (phosphatidylglycerol, n-C18:1) (periplasm) (PLIPA1G181pp)
   H2O + Phosphatidylglycerol (dioctadec-11-enoyl, n-C18:1) → 2-Acyl-sn-glycero-3-phosphoglycerol (n-C18:1) + H+ + Octadecenoate (n-C18:1)  (periplasm)

91. Phospholipase A1 (phosphatidylethanolamine, n-C14:0) (periplasm) (PLIPA1E140pp)
   H2O + Phosphatidylethanolamine (ditetradecanoyl, n-C14:0) → 2-Acyl-sn-glycero-3-phosphoethanolamine (n-C14:0) + H+ + Tetradecanoate (n-C14:0)  (periplasm)

92. Phospholipase A1 (phosphatidylethanolamine, n-C14:1) (periplasm) (PLIPA1E141pp)
   H2O + Phosphatidylethanolamine (ditetradec-7-enoyl, n-C14:1) → 2-Acyl-sn-glycero-3-phosphoethanolamine (n-C14:1) + H+ + Tetradecenoate (n-C14:1)  (periplasm)

93. Phospholipase A2 (phosphatidate, n-C12:0) (periplasm) (PLIPA2A120pp), EC 3.1.1.4
   H2O + 1,2-didodecanoyl-sn-glycerol 3-phosphate → 1-dodecanoyl-sn-glycerol 3-phosphate + Dodecanoate (n-C12:0) + H+  (periplasm)

94. Lysophospholipase L1 (2-acylglycerophosphotidate, n-C12:0) (periplasm) (LPLIPAL1A120pp), EC 3.1.1.5
   1-dodecanoyl-sn-glycerol 3-phosphate + H2O → Dodecanoate (n-C12:0) + Glycerol 3-phosphate + H+  (periplasm)
   Genes: WP_049762466.1

95. Phospholipase A2 (phosphatidate, n-C14:0) (periplasm) (PLIPA2A140pp), EC 3.1.1.4
   H2O + 1,2-ditetradecanoyl-sn-glycerol 3-phosphate → 1-tetradecanoyl-sn-glycerol 3-phosphate + H+ + Tetradecanoate (n-C14:0)  (periplasm)

96. Lysophospholipase L1 (2-acylglycerophosphotidate, n-C14:0) (periplasm) (LPLIPAL1A140pp), EC 3.1.1.5
   1-tetradecanoyl-sn-glycerol 3-phosphate + H2O → Glycerol 3-phosphate + H+ + Tetradecanoate (n-C14:0)  (periplasm)
   Genes: WP_049762466.1

97. Phospholipase A2 (phosphatidate, n-C14:1) (periplasm) (PLIPA2A141pp), EC 3.1.1.4
   H2O + 1,2-ditetradec-7-enoyl-sn-glycerol 3-phosphate → 1-tetradec-7-enoyl-sn-glycerol 3-phosphate + H+ + Tetradecenoate (n-C14:1)  (periplasm)

98. Lysophospholipase L1 (2-acylglycerophosphotidate, n-C14:1) (periplasm) (LPLIPAL1A141pp), EC 3.1.1.5
   1-tetradec-7-enoyl-sn-glycerol 3-phosphate + H2O → Glycerol 3-phosphate + H+ + Tetradecenoate (n-C14:1)  (periplasm)
   Genes: WP_049762466.1

99. Phospholipase A2 (phosphatidate, n-C16:0) (periplasm) (PLIPA2A160pp), EC 3.1.1.4
   H2O + 1,2-dihexadecanoyl-sn-glycerol 3-phosphate → 1-hexadecanoyl-sn-glycerol 3-phosphate + H+ + Hexadecanoate (n-C16:0)  (periplasm)

100. Lysophospholipase L1 (2-acylglycerophosphotidate, n-C16:0) (periplasm) (LPLIPAL1A160pp), EC 3.1.1.5
   1-hexadecanoyl-sn-glycerol 3-phosphate + H2O → Glycerol 3-phosphate + H+ + Hexadecanoate (n-C16:0)  (periplasm)
   Genes: WP_049762466.1

101. Phospholipase A2 (phosphatidate, n-C18:0) (periplasm) (PLIPA2A180pp), EC 3.1.1.4
   H2O + 1,2-dioctadecanoyl-sn-glycerol 3-phosphate → 1-octadecanoyl-sn-glycerol 3-phosphate + H+ + Octadecanoate (n-C18:0)  (periplasm)

102. Lysophospholipase L1 (2-acylglycerophosphotidate, n-C18:0) (periplasm) (LPLIPAL1A180pp), EC 3.1.1.5
   1-octadecanoyl-sn-glycerol 3-phosphate + H2O → Glycerol 3-phosphate + H+ + Octadecanoate (n-C18:0)  (periplasm)
   Genes: WP_049762466.1

103. Phospholipase A2 (phosphatidate, n-C18:1) (periplasm) (PLIPA2A181pp)
   H2O + 1,2-dioctadec-11-enoyl-sn-glycerol 3-phosphate → 1-octadec-11-enoyl-sn-glycerol 3-phosphate + H+ + Octadecenoate (n-C18:1)  (periplasm)

104. Lysophospholipase L1 (2-acylglycerophosphotidate, n-C18:1) (periplasm) (LPLIPAL1A181pp)
   1-octadec-11-enoyl-sn-glycerol 3-phosphate + H2O → Glycerol 3-phosphate + H+ + Octadecenoate (n-C18:1)  (periplasm)
   Genes: WP_049762466.1

105. Phospholipase A2 (phosphatidylethanolamine, n-C12:0) (periplasm) (PLIPA2E120pp)
   H2O + Phosphatidylethanolamine (didodecanoyl, n-C12:0) → 1-Acyl-sn-glycero-3-phosphoethanolamine (n-C12:0) + Dodecanoate (n-C12:0) + H+  (periplasm)

106. Lysophospholipase L1 (2-acylglycerophosphoethanolamine, n-C12:0) (periplasm) (LPLIPAL1E120pp)
   1-Acyl-sn-glycero-3-phosphoethanolamine (n-C12:0) + H2O → Dodecanoate (n-C12:0) + Sn-Glycero-3-phosphoethanolamine + H+  (periplasm)
   Genes: WP_049762466.1

107. Phospholipase A2 (phosphatidylethanolamine, n-C16:0) (periplasm) (PLIPA2E160pp)
   H2O + Phosphatidylethanolamine (dihexadecanoyl, n-C16:0) → 1-Acyl-sn-glycero-3-phosphoethanolamine (n-C16:0) + H+ + Hexadecanoate (n-C16:0)  (periplasm)

108. Lysophospholipase L1 (2-acylglycerophosphoethanolamine, n-C16:0) (periplasm) (LPLIPAL1E160pp)
   1-Acyl-sn-glycero-3-phosphoethanolamine (n-C16:0) + H2O → Sn-Glycero-3-phosphoethanolamine + H+ + Hexadecanoate (n-C16:0)  (periplasm)
   Genes: WP_049762466.1

109. Phospholipase A2 (phosphatidylethanolamine, n-C16:1) (periplasm) (PLIPA2E161pp)
   H2O + Phosphatidylethanolamine (dihexadec-9enoyl, n-C16:1) → 1-Acyl-sn-glycero-3-phosphoethanolamine (n-C16:1) + H+ + Hexadecenoate (n-C16:1)  (periplasm)

110. Lysophospholipase L1 (2-acylglycerophosphoethanolamine, n-C16:1) (periplasm) (LPLIPAL1E161pp)
   1-Acyl-sn-glycero-3-phosphoethanolamine (n-C16:1) + H2O → Sn-Glycero-3-phosphoethanolamine + H+ + Hexadecenoate (n-C16:1)  (periplasm)
   Genes: WP_049762466.1

111. Phospholipase A2 (phosphatidylethanolamine, n-C18:0) (periplasm) (PLIPA2E180pp)
   H2O + Phosphatidylethanolamine (dioctadecanoyl, n-C18:0) → 1-Acyl-sn-glycero-3-phosphoethanolamine (n-C18:0) + H+ + Octadecanoate (n-C18:0)  (periplasm)

112. Lysophospholipase L1 (2-acylglycerophosphoethanolamine, n-C18:0) (periplasm) (LPLIPAL1E180pp)
   1-Acyl-sn-glycero-3-phosphoethanolamine (n-C18:0) + H2O → Sn-Glycero-3-phosphoethanolamine + H+ + Octadecanoate (n-C18:0)  (periplasm)
   Genes: WP_049762466.1

113. Phospholipase A2 (phosphatidylethanolamine, n-C18:1) (periplasm) (PLIPA2E181pp)
   H2O + Phosphatidylethanolamine (dioctadec-11-enoyl, n-C18:1) → 1-Acyl-sn-glycero-3-phosphoethanolamine (n-C18:1) + H+ + Octadecenoate (n-C18:1)  (periplasm)

114. Lysophospholipase L1 (2-acylglycerophosphoethanolamine, n-C18:1) (periplasm) (LPLIPAL1E181pp)
   1-Acyl-sn-glycero-3-phosphoethanolamine (n-C18:1) + H2O → Sn-Glycero-3-phosphoethanolamine + H+ + Octadecenoate (n-C18:1)  (periplasm)
   Genes: WP_049762466.1

Genes: WP_011413756.1, WP_011414647.1, WP_011413765.1, WP_011415200.1, WP_011413887.1, WP_011415110.1, WP_011413728.1, WP_011414458.1, WP_011414753.1, WP_011415735.1, WP_081432359.1, WP_049762466.1, WP_011413275.1, WP_011413757.1, WP_011415311.1, WP_011413718.1, WP_011413719.1